Organism: Novosphingobium sediminis. Proteins placed by automatic annotation (unreviewed entries).

Member: acyl phosphate:glycerol-3-phosphate acyltransferase (EC 2.3.1.275). Genes: plsY (NSE01_01300, A0A512AF32)
  an acyl phosphate + sn-glycerol 3-phosphate = a 1-acyl-sn-glycero-3-phosphate + phosphate [RHEA:34075]
Member: phosphate acyltransferase (EC 2.3.1.274). Genes: plsX (NSE01_17360, A0A512AJP2)
  a fatty acyl-[ACP] + phosphate = an acyl phosphate + holo-[ACP] [RHEA:42292]

Pathway: phospholipid metabolism (lipid metabolism) in Novosphingobium sediminis.
